Protein translocation > nucleus > nucleocytoplasmic transport > nuclear pore complex (NPC) > outer ring > scaffold nucleoporin (NUP107)
Carpinus fangiana, MapMan bin assignment (PLAZA 5.0)

Identifier: 23.5.1.1.1.2
Parent bin: Protein translocation > nucleus > nucleocytoplasmic transport > nuclear pore complex (NPC) > outer ring

Genes assigned to this bin (1):
- Cfa003503
